Reactions with no subsystem in Candidatus Gallimonas merdigallinarum (part 2 of 2)
Subsystem of Gallimonas_merdigallinarum_corn_gapFilled_adapted (ParkinsonLab/Chicken_microbiome), a genome-scale metabolic model of Candidatus Gallimonas merdigallinarum. It holds 339 reactions and 19 genes.

- CMP-KDO + KDO-lipid IV(A) => H+ + CMP + kdo2-lipid iva in the cytosol. CMP-3-deoxy-D-manno-oct-2-ulosonate:(KDO)-lipid IVA 3-deoxy-D-manno-oct-2-ulosonate transferase (EC 2.4.99.13), no gene assigned.
- Dodecanoyl-ACP + kdo2-lipid iva => ACP + Lauroyl-KDO2-lipid IV(A) in the cytosol. Endotoxin Synthesis (lauroyl transferase) (EC 2.3.1.-, 2.3.1.241), no gene assigned.
- Myristoyl-ACP + Lauroyl-KDO2-lipid IV(A) => ACP + kdo2-lipid a in the cytosol. Endotoxin Synthesis (myristoyl transferase) (EC 2.3.1.-), no gene assigned.
- kdo2-lipid a + ADP-L-glycero-D-manno-heptose => ADP + heptosyl-kdo2-lipidA in the cytosol. heptosyltransferase I (LPS core synthesis) (EC 2.4.-.-), no gene assigned.
- ADP-L-glycero-D-manno-heptose + heptosyl-kdo2-lipidA <=> ADP + heptosyl-heptosyl-kdo2-lipidA in the cytosol. heptosyltransferase II (LPS core synthesis) (EC 2.-.-.-), no gene assigned.
- ATP + heptosyl-heptosyl-kdo2-lipidA => H+ + ADP + phospho-heptosyl-heptosyl-kdo2-lipidA in the cytosol. LPS heptose kinase I (LPS core synthesis), no gene assigned.
- ADP-L-glycero-D-manno-heptose + phospho-heptosyl-heptosyl-kdo2-lipidA <=> ADP + heptosyl-phospho-heptosyl-heptosyl-kdo2-lipidA in the cytosol. heptosyltransferase III (LPS core synthesis), no gene assigned.
- ATP + heptosyl-phospho-heptosyl-heptosyl-kdo2-lipidA => H+ + ADP + phospho-heptosyl-phospho-heptosyl-heptosyl-kdo2-lipidA in the cytosol. LPS heptose kinase II (LPS core synthesis), no gene assigned.
- CMP-KDO + phospho-heptosyl-phospho-heptosyl-heptosyl-kdo2-lipidA => H+ + CMP + kdo-phospho-heptosyl-phospho-heptosyl-heptosyl-kdo2-lipidA in the cytosol. 3-deoxy-D-manno-octulosonic acid transferase III (LPS core biosynthesis), no gene assigned.
- 4 H+ + kdo-phospho-heptosyl-phospho-heptosyl-heptosyl-kdo2-lipidA + dTDP-rhamnose => dTDP + inner core oligosaccharide lipid A in the cytosol. rhamnosyltransferase I (LPS core biosynthesis), no gene assigned.
- ATP + dTDP <=> ADP + TTP in the cytosol. ATP:dTDP phosphotransferase (EC 2.7.4.6), no gene assigned.
- Glucose-1-phosphate + TTP <=> PPi + dTDPglucose in the cytosol. dTTP:alpha-D-glucose-1-phosphate thymidylyltransferase (EC 2.7.7.24), no gene assigned.
- dTDPglucose => H2O + dTDP-4-oxo-6-deoxy-D-glucose in the cytosol. dTDPglucose 4,6-hydro-lyase (EC 4.2.1.46), no gene assigned.
- NADP + dTDP-rhamnose <=> H+ + NADPH + dTDP-4-oxo-6-deoxy-D-glucose in the cytosol. dTDP-6-deoxy-L-mannose:NADP+ 4-oxidoreductase (3,5-epimerizing) (EC 1.1.1.-), no gene assigned.
- H+ + ATP + dTMP <=> ADP + dTDP in the cytosol. ATP:dTMP phosphotransferase (EC 2.7.4.12, 2.7.4.13, 2.7.4.9), no gene assigned.
- UDP-glucose + inner core oligosaccharide lipid A => 4 H+ + UDP + glucosyl-inner core oligosaccharide lipid A in the cytosol. glucosyltransferase I (LPS core synthesis), no gene assigned.
- UDP-glucose + glucosyl-inner core oligosaccharide lipid A <=> UDP + galactosyl-glucosyl-inner core oligosaccharide lipid A in the cytosol. galactosyltransferase I (LPS core synthesis), no gene assigned.
- UDP-glucose + galactosyl-glucosyl-inner core oligosaccharide lipid A <=> UDP + glucosyl-galactosyl-glucosyl-inner core oligosaccharide lipid A in the cytosol. glucosyltransferase II (LPS core synthesis), no gene assigned.
- UDP-glucose + glucosyl-galactosyl-glucosyl-inner core oligosaccharide lipid A <=> UDP + glucosyl-glucosyl-galactosyl-glucosyl-inner core oligosaccharide lipid A in the cytosol. glucosyltransferase III (LPS core synthesis), no gene assigned.
- ADP-L-glycero-D-manno-heptose + glucosyl-glucosyl-galactosyl-glucosyl-inner core oligosaccharide lipid A <=> ADP + core oligosaccharide lipid A in the cytosol. heptosyltransferase IV (LPS core synthesis), no gene assigned.
- H+ [extracellular space] + Propionate [extracellular space] <=> H+ [cytosol] + Propionate [cytosol]. propionate transp or t in via proton symp or t (EC 2.A.20.-.-), no gene assigned.
- Urea [extracellular space] <=> Urea [cytosol]. Urea transport via facilitate diffusion, no gene assigned.
- (R)-1,2-Propanediol [cytosol] <=> (R)-1,2-Propanediol [extracellular space]. (R)-Propane-1,2-diol transport via diffusion (extracellular to periplasm), no gene assigned.
- 1,2-Propanediol [cytosol] <=> 1,2-Propanediol [extracellular space]. (S)-Propane-1,2-diol transport via diffusion (extracellular to periplasm), no gene assigned.
- HCN [cytosol] <=> HCN [extracellular space]. Cyanide transport via diffusion (extracellular to periplasm), no gene assigned.
- DMSO [cytosol] <=> DMSO [extracellular space]. Dimethyl sulfoxide transport via diffusion (extracellular to periplasm), no gene assigned.
- Methyl sulfide [cytosol] <=> Methyl sulfide [extracellular space]. Dimethyl sulfide transport via diffusion (extracellular to periplasm), no gene assigned.
- Ethanol [cytosol] <=> Ethanol [extracellular space]. ethanol transport via diffusion (extracellular to periplasm), no gene assigned.
- D-Glyceraldehyde [cytosol] <=> D-Glyceraldehyde [extracellular space]. Glyceraldehyde transport via diffusion (extracellular to periplasm), no gene assigned.
- H2O2 [cytosol] <=> H2O2 [extracellular space]. hydrogen peroxide transport via diffusion (external), no gene assigned.
- H+ [cytosol] + H2S [cytosol] <=> H+ [extracellular space] + H2S [extracellular space]. h2s transport (periplasm), no gene assigned.
- H2 [cytosol] <=> H2 [extracellular space]. hydrogen transport via diffusion (extracellular to periplasm), no gene assigned.
- indol [cytosol] <=> indol [extracellular space]. Indole transport via diffusion (extracellular to periplasm), no gene assigned.
- Molybdate [cytosol] <=> Molybdate [extracellular space]. molybdate transport via diffusion (extracellular to periplasm), no gene assigned.
- Nitrous oxide [cytosol] <=> Nitrous oxide [extracellular space]. nitrious oxide transport via diffusion (extracellular to periplasm), no gene assigned.
- NO [cytosol] <=> NO [extracellular space]. nitric oxide transport via diffusion (extracellular to periplasm), no gene assigned.
- Propanal [cytosol] <=> Propanal [extracellular space]. propanal transport via diffusion (extracellular to periplasm), no gene assigned.
- (CH3)3NO [cytosol] <=> (CH3)3NO [extracellular space]. Trimethylamine N-oxide transport via diffusion (extracellular to periplasm), no gene assigned.
- MTTL [extracellular space] <=> MTTL [cytosol]. Methanethiol Transport, no gene assigned.
- Methane [extracellular space] <=> Methane [cytosol]. Methane Transport, no gene assigned.
- H+ [extracellular space] + CO [cytosol] <=> H+ [cytosol] + CO [extracellular space]. CO transporter via diffusion, no gene assigned.
- Methanol [extracellular space] <=> Methanol [cytosol]. Methanol diffusion, no gene assigned.
- N2 [extracellular space] <=> N2 [cytosol]. Nitrogen exchange, diffusion, no gene assigned.
- hn [extracellular space] <=> hn [cytosol]. Ex16, no gene assigned.
- n-Butanol [cytosol] <=> n-Butanol [extracellular space]. TrnRxn_cpd03662, no gene assigned.
- Acetone [cytosol] <=> Acetone [extracellular space]. Acetone diffusion, no gene assigned.
- 1,3-Propanediol [cytosol] <=> 1,3-Propanediol [extracellular space]. rxn90023_c0, no gene assigned.
- H2O + 4 Porphobilinogen => 4 NH3 + Hydroxymethylbilane in the cytosol. porphobilinogen:(4-[2-carboxyethyl]-3-[carboxymethyl]pyrrol-2-yl)methyltransferase (hydrolysing) (EC 2.5.1.61, 4.3.1.8), no gene assigned.
- Hydroxymethylbilane <=> H2O + UroporphyrinogenIII in the cytosol. Hydroxymethylbilane hydro-lyase(cyclizing) (EC 4.2.1.75), no gene assigned.
- 4 H+ + UroporphyrinogenIII => 4 CO2 + CoproporphyrinogenIII in the cytosol. Uroporphyrinogen-III carboxy-lyase (EC 4.1.1.37), no gene assigned.
- ATP + NAD => H+ + ADP + NADP in the cytosol. ATP:NAD+ 2'-phosphotransferase (EC 2.7.1.23), no gene assigned.
- UDP-glucose <=> UDP-galactose in the cytosol. UDPglucose 4-epimerase (EC 5.1.3.2), no gene assigned.
- H2O + GTP => 2 H+ + Formate + 7,8-Dihydroneopterin 3'-triphosphate in the cytosol. GTP 7,8-8,9-dihydrolase (EC 3.5.4.16), no gene assigned.
- ATP + Formate + GAR => H+ + ADP + Phosphate + N-Formyl-GAR in the cytosol. glycinamide ribonucleotide transformylase (EC 2.1.2.-), no gene assigned.
- H2O + ATP + L-Glutamine + N-Formyl-GAR => H+ + ADP + Phosphate + L-Glutamate + 5'-Phosphoribosylformylglycinamidine in the cytosol. 5'-Phosphoribosylformylglycinamide:L-glutamine amido-ligase (ADP-forming) (EC 6.3.5.3), no gene assigned.
- ATP + 5'-Phosphoribosylformylglycinamidine => H+ + ADP + Phosphate + AIR in the cytosol. 2-(Formamido)-N1-(5-phosphoribosyl)acetamidine cyclo-ligase (ADP-forming) (EC 6.3.3.1), no gene assigned.
- H2O + ATP + CO2 + AIR => 2 H+ + ADP + Phosphate + 5'-Phosphoribosyl-4-carboxy-5-aminoimidazole in the cytosol. phosphoribosylaminoimidazole carboxylase (ATP-dependent), no gene assigned.
- ATP + L-Aspartate + 5'-Phosphoribosyl-4-carboxy-5-aminoimidazole => H+ + ADP + Phosphate + SAICAR in the cytosol. 1-(5-Phosphoribosyl)-5-amino-4-carboxyimidazole:L-aspartate ligase (ADP-forming) (EC 6.3.2.6), no gene assigned.
- H+ + ATP + Formate => H2O + CO2 + dATP in the cytosol. Anaerobic Adenosine desoxribonucleotide-triphosphate reductase, no gene assigned.
- ribose-5-phosphate + dATP <=> H+ + PRPP + dAMP in the cytosol. ribose-phosphate pyrophosphokinase, no gene assigned.
- H+ + ATP + dAMP <=> ADP + dADP in the cytosol. ATP:dAMP phosphotransferase (EC 2.7.4.13, 2.7.4.11), no gene assigned.
- H+ + Formate + CTP => H2O + CO2 + dCTP in the cytosol. Anaerobic Cytosine desoxribonucleotide-triphosphate reductase, no gene assigned.
- H+ + Formate + GTP => H2O + CO2 + dGTP in the cytosol. Anaerobic Guanine desoxribonucleotide-triphosphate reductase, no gene assigned.
- H2O + 7,8-Dihydroneopterin 3'-triphosphate => H+ + PPi + Dihydroneopterin phosphate in the cytosol. Dihydroneopterin triphosphate pyrophosphatase (EC 3.6.1.-, 3.6.1.67), no gene assigned.
- Phosphate + Dihydroneopterin <=> H2O + Dihydroneopterin phosphate in the cytosol. Dihydroneopterin monophosphate dephosphorylase (EC 3.6.1.-), no gene assigned.
- ATP + NH3 + UTP => 2 H+ + ADP + Phosphate + CTP in the cytosol. UTP:ammonia ligase(ADP-forming) (EC 6.3.4.2), no gene assigned.
- CTP + KDO => H+ + PPi + CMP-KDO in the cytosol. CTP:3-deoxy-D-manno-octulosonate cytidylyltransferase (EC 2.7.7.38), no gene assigned.
- CTP + L-Cysteine + 4-phosphopantothenate => H+ + Phosphate + CDP + (R)-4'-Phosphopantothenoyl-L-cysteine in the cytosol. phosphopantothenate-cysteine ligase, no gene assigned.
- H+ + (R)-4'-Phosphopantothenoyl-L-cysteine => CO2 + Phosphopantetheine in the cytosol. N-[(R)-4'-Phosphopantothenoyl]-L-cysteine carboxy-lyase (EC 4.1.1.36), no gene assigned.
- ATP + Phosphopantetheine <=> PPi + Dephospho-CoA in the cytosol. ATP:pantetheine-4'-phosphate adenylyltransferase (EC 2.7.7.3), no gene assigned.
- ATP + Dephospho-CoA => H+ + ADP + CoA in the cytosol. ATP:dephospho-CoA 3'-phosphotransferase (EC 2.7.1.24), no gene assigned.
- 2-Phospho-D-glycerate <=> H2O + Phosphoenolpyruvate in the cytosol. 2-phospho-D-glycerate hydro-lyase (phosphoenolpyruvate-forming) (EC 4.2.1.11), no gene assigned.
- Phosphoenolpyruvate [cytosol] + D-Fructose [extracellular space] => Pyruvate [cytosol] + D-fructose-1-phosphate [cytosol]. D-fructose transport via PEP:Pyr PTS, encoded by k141_1018_3214_2117.
- Phosphoenolpyruvate [cytosol] + D-Fructose [extracellular space] => Pyruvate [cytosol] + D-fructose-6-phosphate [cytosol]. Fructose transport via PEP:Pyr PTS (f6p generating) (periplasm), encoded by k141_1018_3214_2117.
- Glyceraldehyde3-phosphate + Sedoheptulose7-phosphate <=> D-fructose-6-phosphate + D-Erythrose4-phosphate in the cytosol. sedoheptulose-7-phosphate:D-glyceraldehyde-3-phosphate glyceronetransferase (EC 2.2.1.2), no gene assigned.
- Phosphoenolpyruvate [cytosol] + N-Acetyl-D-glucosamine [extracellular space] => Pyruvate [cytosol] + N-Acetyl-D-glucosamine 6-phosphate [cytosol]. N-Acetyl-D-glucosamine transport via PEP:Pyr PTS, no gene assigned.
- N-Acetyl-D-glucosamine 6-phosphate <=> N-Acetyl-D-glucosamine1-phosphate in the cytosol. N-Acetyl-D-glucosamine 1-phosphate 1,6-phosphomutase (EC 5.4.2.3, 2.7.5.2), no gene assigned.
- UTP + N-Acetyl-D-glucosamine1-phosphate <=> PPi + UDP-N-acetylglucosamine in the cytosol. UTP:N-acetyl-alpha-D-glucosamine-1-phosphate uridylyltransferase (EC 2.7.7.23), no gene assigned.
- UDP-N-acetylglucosamine + HMA => ACP + UDP-3-O-(beta-hydroxymyristoyl)-N-acetylglucosamine in the cytosol. (R)-3-Hydroxytetradecanoly-[acyl-carrier-protein]:UDP-N-acetyl-glucosamine 3-O-(3-hydroxytetradecanoyl)transferase (EC 2.3.1.129), no gene assigned.
- Phosphoenolpyruvate + 3-phosphoshikimate <=> Phosphate + 5-enolpyruvyl-3-phosphoshikimate in the cytosol. rxn11165, no gene assigned.
- 5-enolpyruvyl-3-phosphoshikimate <=> Phosphate + Chorismate in the cytosol. rxn11038, no gene assigned.
- NH3 + Chorismate <=> H2O + ADC in the cytosol. PABB, no gene assigned.
- ADC => H+ + Pyruvate + ABEE in the cytosol. 4-amino-4-deoxychorismate pyruvate-lyase (EC 4.1.3.38), no gene assigned.
- ABEE + 2-amino-6-(hydroxymethyl)-7,8-dihydropteridin-4-ol <=> H2O + Dihydropteroate in the cytosol. Dihydropteroate synthase, no gene assigned.
- Chorismate => Prephenate in the cytosol. Chorismate pyruvatemutase (EC 5.4.99.5), no gene assigned.
- H+ + Prephenate => H2O + CO2 + Phenylpyruvate in the cytosol. prephenate hydro-lyase (decarboxylating; phenylpyruvate-forming) (EC 4.2.1.51), no gene assigned.
- NAD + Prephenate => CO2 + NADH + p-hydroxyphenylpyruvate in the cytosol. Prephenate:NAD+ oxidoreductase(decarboxylating) (EC 1.3.1.12), no gene assigned.
- H+ + Ornithine => CO2 + Putrescine in the cytosol. L-ornithine carboxy-lyase (putrescine-forming) (EC 4.1.1.17), no gene assigned.
- Ornithine => NH3 + L-Proline in the cytosol. L-ornithine ammonia-lyase (cyclizing; L-proline-forming) (EC 4.3.1.12), no gene assigned.
- ribose-5-phosphate <=> D-Ribulose5-phosphate in the cytosol. D-ribose-5-phosphate aldose-ketose-isomerase (EC 5.3.1.6), no gene assigned.
- D-Ribulose5-phosphate <=> D-Xylulose5-phosphate in the cytosol. D-Ribulose-5-phosphate 3-epimerase (EC 5.1.3.1), no gene assigned.
- L-Glutamine + Glyceraldehyde3-phosphate + D-Ribulose5-phosphate => 3 H2O + H+ + Phosphate + L-Glutamate + Pyridoxal phosphate in the cytosol. Pyridoxal 5-phosphate synthase (EC 4.3.3.6), no gene assigned.
- Phosphate + NAD + Glyceraldehyde3-phosphate <=> H+ + NADH + 1,3-Bisphospho-D-glycerate in the cytosol. D-Glyceraldehyde-3-phosphate:NAD+ oxidoreductase(phosphorylating) (EC 1.2.1.12), no gene assigned.
- H2O + NAD + IMP <=> H+ + NADH + XMP in the cytosol. IMP:NAD+ oxidoreductase (EC 1.1.1.205), no gene assigned.
- H+ + FAD + Palmitoyl-CoA => FADH2 + (2E)-Hexadecenoyl-CoA in the cytosol. Palmitoyl-CoA:oxygen 2-oxidoreductase (EC 1.3.3.6, 1.3.8.9, 1.3.99.-), no gene assigned.
- (S)-3-Hydroxyhexadecanoyl-CoA <=> H2O + (2E)-Hexadecenoyl-CoA in the cytosol. (S)-3-Hydroxyhexadecanoyl-CoA hydro-lyase (EC 4.2.1.17), no gene assigned.
- Carbamoylphosphate + Ornithine <=> H+ + Phosphate + Citrulline in the cytosol. Carbamoyl-phosphate:L-ornithine carbamoyltransferase (EC 2.1.3.3), no gene assigned.
- CoA + NAD + 4MOP => CO2 + NADH + Isovaleryl-CoA in the cytosol. 4-methyl-2-oxopentanoate:NAD+ oxidoreductase (CoA-mehtylpropanoylating) (EC 1.2.1.25), no gene assigned.
- 17 H+ + 12 NADPH + Isovaleryl-CoA + 6 Malonyl-CoA => 5 H2O + 12 NADP + 6 CO2 + 7 CoA + fa11 in the cytosol. b-ketoacyl synthetase (Iso-C17:0), no gene assigned.
- ATP + CoA + fa11 => PPi + AMP + fa11coa in the cytosol. FACOAL170(ISO) (EC 6.2.1.3), no gene assigned.
- Isopentenyldiphosphate + DMAPP <=> H+ + PPi + Geranyldiphosphate in the cytosol. Dimethylallyl-diphosphate:isopentenyl-diphosphate (EC 2.5.1.1), no gene assigned.
- Isopentenyldiphosphate + Geranyldiphosphate => H+ + PPi + Farnesyldiphosphate in the cytosol. Geranyl-diphosphate:isopentenyl-diphosphate geranyltrans-transferase (EC 2.5.1.10), no gene assigned.
- 8 Isopentenyldiphosphate + Farnesyldiphosphate => 8 H+ + 8 PPi + Bactoprenyl diphosphate in the cytosol. Undecaprenyl diphosphate synthase (EC 2.5.1.31), no gene assigned.
- H+ + ATP + dUMP <=> ADP + dUDP in the cytosol. ATP:dUMP phosphotransferase (EC 2.7.4.12, 2.7.4.13, 2.7.4.9), no gene assigned.
- ATP + Shikimate => H+ + ADP + 3-phosphoshikimate in the cytosol. ATP:shikimate 3-phosphotransferase (EC 2.7.1.71), no gene assigned.
- NADP + Shikimate <=> H+ + NADPH + 3-Dehydroshikimate in the cytosol. Shikimate:NADP+ 3-oxidoreductase (EC 1.1.1.25), no gene assigned.
- 5-Dehydroquinate => H2O + 3-Dehydroshikimate in the cytosol. 3-Dehydroquinate hydro-lyase (EC 4.2.1.10), no gene assigned.
- CoA + NAD + 3MOP => CO2 + NADH + 2-Methylbutyryl-CoA in the cytosol. (S)-3-methyl-2-oxopentanoate:NAD+ 2-oxidoreductase (CoA-methylbutanoylating) (EC 1.2.1.25), no gene assigned.
- 17 H+ + 12 NADPH + 2-Methylbutyryl-CoA + 6 Malonyl-CoA => 5 H2O + 12 NADP + 6 CO2 + 7 CoA + fa12 in the cytosol. b-ketoacyl synthetase (Anteiso-C17:0), no gene assigned.
- ATP + CoA + fa12 => PPi + AMP + fa12coa in the cytosol. FACOAL170(anteiso) (EC 6.2.1.3), no gene assigned.
- H+ + NADH + UDP-N-acetylglucosamine enolpyruvate => NAD + UDP-MurNAc in the cytosol. UDP-N-acetylmuramate:NADP+ oxidoreductase (EC 1.3.1.98, 1.1.1.158), no gene assigned.
- ATP + L-Alanine + UDP-MurNAc => H+ + ADP + Phosphate + UDP-N-acetylmuramoyl-L-alanine in the cytosol. UDP-N-acetylmuramate:L-alanine ligase (ADP-forming) (EC 6.3.2.8), no gene assigned.
- ATP + 4--cytidine5-diphospho-2-C-methyl-D-erythritol => H+ + ADP + 2-phospho-4--cytidine5-diphospho-2-C-methyl-D-erythritol in the cytosol. ATP:4-(Cytidine 5'-diphospho)-2-C-methyl-D-erythritol 2-phosphotransferase (EC 2.7.1.148), no gene assigned.
- Sedoheptulose7-phosphate <=> D-Glycero-D-manno-heptose7-phosphate in the cytosol. D-glycero-beta-D-manno-heptose-7-phosphate aldose-ketose-isomerase (EC 5.3.1.28), no gene assigned.
- ATP + D-Glycero-D-manno-heptose7-phosphate => H+ + ADP + D-Glycero-D-manno-heptose1-7-bisphosphate in the cytosol. ATP:D-glycero-beta-D-manno-heptose 7-phosphate 1-phosphotransferase (EC 2.7.1.167), no gene assigned.
- H2O + D-Glycero-D-manno-heptose1-7-bisphosphate => Phosphate + D-Glycero-D-manno-heptose1-phosphate in the cytosol. D-glycero-beta-D-manno-heptose 1,7-bisphosphate 7-phosphohydrolase (EC 3.1.3.82), no gene assigned.
- ATP + D-Glycero-D-manno-heptose1-phosphate <=> PPi + ADP-D-glycero-D-manno-heptose in the cytosol. ATP:D-glycero-beta-D-manno-heptose 1-phosphate adenylyltransferase (EC 2.7.7.70), no gene assigned.
- ADP-D-glycero-D-manno-heptose <=> ADP-L-glycero-D-manno-heptose in the cytosol. ADP-D-glycero-D-manno-heptose 6-epimerase (EC 5.1.3.20), no gene assigned.
- H2O + 5-Amino-6--5-phosphoribitylaminouracil => Phosphate + 4--1-D-Ribitylamino-5-aminouracil in the cytosol. pyrimidine phosphatase (EC 3.1.3.104), no gene assigned.
- Riboflavin [extracellular space] <=> Riboflavin [cytosol]. Riboflavin permease, no gene assigned.
- ATP + Riboflavin => H+ + ADP + FMN in the cytosol. ATP:riboflavin 5'-phosphotransferase (EC 2.7.1.26), no gene assigned.
- ATP + FMN <=> PPi + FAD in the cytosol. ATP:FMN adenylyltransferase (EC 2.7.7.2), no gene assigned.
- H2O + FMN => Phosphate + Riboflavin in the cytosol. Riboflavin-5-phosphate phosphohydrolase (acid optimum) (EC 3.1.3.2), no gene assigned.
- H+ + NADH + 2-C-methyl-D-erythritol2-4-cyclodiphosphate => H2O + NAD + 1-Hydroxy-2-methyl-2-butenyl 4-diphosphate in the cytosol. 2C-methyl-D-erythritol 2,4 cyclodiphosphate dehydratase, no gene assigned.
- H+ [extracellular space] + L-Threonine [extracellular space] <=> H+ [cytosol] + L-Threonine [cytosol]. THRt2, no gene assigned.
- H+ [extracellular space] + L-Tyrosine [extracellular space] <=> H+ [cytosol] + L-Tyrosine [cytosol]. TYRt6 (EC 2.A.3.1.-), no gene assigned.
- H+ [extracellular space] + L-Arginine [extracellular space] <=> H+ [cytosol] + L-Arginine [cytosol]. Arginine symporter, no gene assigned.
- H2O + L-Arginine => NH3 + Citrulline in the cytosol. L-Arginine iminohydrolase (EC 3.5.3.6), no gene assigned.
- Ornithine [cytosol] + L-Arginine [extracellular space] <=> L-Arginine [cytosol] + Ornithine [extracellular space]. arginine/ornithine antiporter (periplasm), no gene assigned.
- H+ [extracellular space] + L-Phenylalanine [extracellular space] <=> H+ [cytosol] + L-Phenylalanine [cytosol]. PHEt6 (EC 2.A.3.1.-), no gene assigned.
- H+ [extracellular space] + L-Serine [extracellular space] <=> H+ [cytosol] + L-Serine [cytosol]. SERt2 (EC 2.A.42.-.-), no gene assigned.
- H+ + L-Serine + H2S <=> H2O + L-Cysteine in the cytosol. L-serine hydro-lyase (adding hydrogen sulfide, L-cysteine-forming) (EC 4.2.1.22, 4.2.1.21), no gene assigned.
- NAD + 2 L-Cysteine <=> H+ + NADH + L-Cystine in the cytosol. L-cysteine:NAD+ oxidoreductase (EC 1.8.1.6), no gene assigned.
- H2O [cytosol] + ATP [cytosol] + L-Cysteine [cytosol] => H+ [cytosol] + ADP [cytosol] + Phosphate [cytosol] + L-Cysteine [extracellular space]. L-cysteine export via ABC system (cytoplasm to periplasm), no gene assigned.
- H2O [cytosol] + ATP [cytosol] + L-Cysteine [extracellular space] => H+ [cytosol] + ADP [cytosol] + Phosphate [cytosol] + L-Cysteine [cytosol]. ATP phosphohydrolase (polar-amino-acid-importing) (EC 3.6.3.21), no gene assigned.
- H+ [extracellular space] + L-Asparagine [extracellular space] <=> H+ [cytosol] + L-Asparagine [cytosol]. L-asparagine transport in via proton symport, no gene assigned.
- 2 H+ [cytosol] + Mn2+ [extracellular space] <=> 2 H+ [extracellular space] + Mn2+ [cytosol]. manganese transport in via proton antiport (EC 2.A.55.-.-), no gene assigned.
- H+ [extracellular space] + Melitose [extracellular space] <=> H+ [cytosol] + Melitose [cytosol]. Raffinose transport in via proton symport, no gene assigned.
- H+ [extracellular space] + L-Tryptophan [extracellular space] <=> H+ [cytosol] + L-Tryptophan [cytosol]. L-tryptophan transport in via proton symport (EC 2.A.3.1.-), no gene assigned.
- H2O + Amylotriose => Maltose + D-Glucose in the cytosol. Maltodextrin glucosidase (maltotriose) (EC 3.2.1.20), no gene assigned.
- H+ [extracellular space] + Choline [extracellular space] <=> H+ [cytosol] + Choline [cytosol]. choline transport via proton symport (periplasm), no gene assigned.
- H+ + FAD + Choline => FADH2 + Betaine aldehyde in the cytosol. choline dehydrogenase (FAD-dependent) (EC 1.1.99.1), no gene assigned.
- H2O + FAD + Betaine aldehyde => FADH2 + BET in the cytosol. CHLREDRAFT 140509 hypothetical protein  [SP:A8JHB7 CHLRE] (EC 1.1.99.1), no gene assigned.
- H+ [cytosol] + 2 Cl- [extracellular space] <=> H+ [extracellular space] + 2 Cl- [cytosol]. Chloride/proton antiport, no gene assigned.
- ATP [cytosol] + CoA [cytosol] + H+ [extracellular space] + ocdca [extracellular space] => 2 H+ [cytosol] + PPi [cytosol] + AMP [cytosol] + strcoa [cytosol]. fatty-acid-CoA ligase (octadecanoate transport via vectoral Co-A coupling) (EC 6.2.1.3), no gene assigned.
- H+ [extracellular space] + L-Lysine [extracellular space] <=> H+ [cytosol] + L-Lysine [cytosol]. Lysine transporter, no gene assigned.
- H2O + two linked disacharide pentapeptide murein units (uncrosslinked, middle of chain) <=> two linked disacharide pentapeptide and tripeptide murein units (uncrosslinked, middle of chain) + Ala-Ala in the cytosol. murein L,D-carboxypeptidase (murein5p5p) (periplasm) (EC 3.4.17.13), no gene assigned.
- ATP + UDP-N-acetylmuramoyl-L-alanyl-D-gamma-glutamyl-meso-2-6-diaminopimelate + Ala-Ala => H+ + ADP + Phosphate + UDP-N-acetylmuramoyl-L-alanyl-D-glutamyl-6-carboxy-L-lysyl-D-alanyl- D-alanine in the cytosol. UDP-N-acetylmuramoyl-L-alanyl-D-glutamyl-meso-2,6-diaminoheptanedioate:D-alanyl-D-alanine ligase(ADP-forming) (EC 6.3.2.10, 6.3.2.15), no gene assigned.
- H2O + ribose-5-phosphate <=> Phosphate + D-Ribose in the cytosol. ribose 5-phosphate phosphatase, no gene assigned.
- UDP + glutaredoxin (reduced) => H2O + glutaredoxin (oxidized) + dUDP in the cytosol. ribonucleoside-diphosphate reductase (UDP) (glutaredoxin), no gene assigned.
- H+ [extracellular space] + Thiamin [extracellular space] <=> H+ [cytosol] + Thiamin [cytosol]. Thiamine transporter, no gene assigned.
- ATP + Thiamin => H+ + AMP + TPP in the cytosol. ATP:thiamine diphosphotransferase (EC 2.7.6.2), no gene assigned.
- H+ [extracellular space] + Sucrose [extracellular space] <=> H+ [cytosol] + Sucrose [cytosol]. sucrose transport in via proton symport, no gene assigned.
- Glycolaldehyde [extracellular space] <=> Glycolaldehyde [cytosol]. Glycoaldehydye reversible transport, no gene assigned.
- Dihydroneopterin <=> Glycolaldehyde + 2-amino-6-(hydroxymethyl)-7,8-dihydropteridin-4-ol in the cytosol. Dihydroneopterin aldolase, no gene assigned.
- H+ [extracellular space] + Palmitate [extracellular space] <=> H+ [cytosol] + Palmitate [cytosol]. Hexadecanoate transport via proton symport, no gene assigned.
- H2O + NAD + Hexadecanal <=> 2 H+ + NADH + Palmitate in the cytosol. Palmitaldehyde:NAD+ oxidoreductase (EC 1.2.1.48), no gene assigned.
- H2O [cytosol] + ATP [cytosol] + L-Cystine [extracellular space] => H+ [cytosol] + ADP [cytosol] + Phosphate [cytosol] + L-Cystine [cytosol]. L-cystine transport via ABC system (EC 3.A.1.3.-), no gene assigned.
- 2 H+ + NADPH + NH3 + tetrahydrodipicolinate <=> NADP + meso-2,6-Diaminopimelate in the cytosol. diaminopimelate dehydrogenase, no gene assigned.
- ATP + meso-2,6-Diaminopimelate + UDP-N-acetylmuramoyl-L-alanyl-D-glutamate => H+ + ADP + Phosphate + UDP-N-acetylmuramoyl-L-alanyl-D-gamma-glutamyl-meso-2-6-diaminopimelate in the cytosol. UDP-N-acetylmuramoyl-L-alanyl-D-glutamate:(L)-meso-2,6-diaminoheptanedioate gamma-ligase (ADP-forming) (EC 6.3.2.13), no gene assigned.
- H2O + ATP + CO2 + Acetyl-CoA => 2 H+ + ADP + Phosphate + Malonyl-CoA in the cytosol. acetyl-CoA carboxylase carboxyl transferase subunit alpha, no gene assigned.
- 9 H+ + 6 NADPH + Acetyl-CoA + 3 Malonyl-CoA => 3 H2O + 6 NADP + 3 CO2 + 3 CoA + Octanoyl-CoA in the cytosol. fatty acyl-CoA synthase (n-C8:0CoA), lumped reaction, no gene assigned.
- 3 H+ + 2 NADPH + Malonyl-CoA + Octanoyl-CoA => H2O + 2 NADP + CO2 + CoA + Decanoyl-CoA in the cytosol. fatty acyl-CoA synthase (n-C10:0CoA), no gene assigned.
- 3 H+ + 2 NADPH + Malonyl-CoA + Decanoyl-CoA => H2O + 2 NADP + CO2 + CoA + Lauroyl-CoA in the cytosol. fatty-acyl-CoA synthase (n-C12:0CoA), no gene assigned.
- H+ + NADPH + Palmitoyl-CoA <=> NADP + CoA + Hexadecanal in the cytosol. fatty acyl-coa reductase (c16:0), no gene assigned.
- ATP + NH3 + alpha-D-Ribose 5-phosphate => H+ + ADP + Phosphate + 5-Phosphoribosylamine in the cytosol. Ribose-5-phosphate:ammonia ligase (ADP-forming) (EC 6.3.4.7), no gene assigned.
- 2 NAD + 2 Reducedferredoxin + 5-Methyltetrahydrofolate <=> 2 NADH + 5-10-Methylenetetrahydrofolate + 2 Oxidizedferredoxin in the cytosol. methylene tetrahydrofolate reductase (bifurcating), no gene assigned.
- 5-10-Methylenetetrahydrofolate + dUMP + FADH2 => H+ + Tetrahydrofolate + FAD + dTMP in the cytosol. 5,10-methylenetetrahydrofolate,NADPH:dUMP C-methyltransferase (EC 2.1.1.148), no gene assigned.
- H2O + UDP-glucose => 2 H+ + Glucose-1-phosphate + UMP in the cytosol. UDP-glucose glucophosphohydrolase (EC 3.6.1.23, 3.6.1.9, 3.6.1.19), no gene assigned.
- Selenocysteine + O-Phospho-L-homoserine => Phosphate + Selenocystathionine in the cytosol. O-phosphorylhomoserine:selenocysteine Se-(3-amino-3-carboxypropyl)transferase (EC 2.5.1.48), no gene assigned.
- 9 H2O + Xylan-b-1-4-e0 => 10 Xylose in the extracellular space. Extracellular xylooligosaccharide degradation, no gene assigned.
- H2O [cytosol] + ATP [cytosol] + Xylose [extracellular space] => H+ [cytosol] + ADP [cytosol] + Phosphate [cytosol] + Xylose [cytosol]. D-xylose transport via ABC system, encoded by k141_1018_3214_2117.
- H2O [cytosol] + ATP [cytosol] + Zn2+ [extracellular space] => H+ [cytosol] + ADP [cytosol] + Phosphate [cytosol] + Zn2+ [cytosol]. zinc transport via ABC system (EC 3.A.1.15.-, 7.2.2.s), encoded by k141_755_185_1993.
- H2O [cytosol] + ATP [cytosol] + Zn2+ [cytosol] => H+ [cytosol] + ADP [cytosol] + Phosphate [cytosol] + Zn2+ [extracellular space]. Zn2+-exporting ATPase (EC 3.6.3.5, 7.2.2.j), encoded by k141_755_185_1993.
- H2O [cytosol] + ATP [cytosol] + Co2+ [extracellular space] => H+ [cytosol] + ADP [cytosol] + Phosphate [cytosol] + Co2+ [cytosol]. Cobalt-ABC transport, encoded by k141_298_2916_1189 or k141_755_2_2002.
- H2O [cytosol] + ATP [cytosol] + Co2+ [cytosol] => H+ [cytosol] + ADP [cytosol] + Phosphate [cytosol] + Co2+ [extracellular space]. Cobalt (Co+2) ABC transporter (periplasm), encoded by k141_298_2916_1189 or k141_755_2_2002.
- H2O [cytosol] + ATP [cytosol] + Ni2+ [extracellular space] => H+ [cytosol] + ADP [cytosol] + Phosphate [cytosol] + Ni2+ [cytosol]. nickel transport via ABC system (EC 3.6.3.24, 7.2.2.i), encoded by k141_298_2916_1189 or k141_755_2_2002.
- H2O [cytosol] + ATP [cytosol] + Ni2+ [cytosol] => H+ [cytosol] + ADP [cytosol] + Phosphate [cytosol] + Ni2+ [extracellular space]. Nickle (Ni+2) ABC transporter (periplasm), encoded by k141_298_2916_1189 or k141_755_2_2002.
- H2O [cytosol] + ATP [cytosol] + Ca2+ [cytosol] => H+ [cytosol] + ADP [cytosol] + Phosphate [cytosol] + Ca2+ [extracellular space]. calcium efflux  via ABC system (EC 3.6.3.-, 3.6.3.8, 7.2.2.h), encoded by k141_394_2066_222 or k141_755_2_2002.
- H2O [cytosol] + ATP [cytosol] + Ca2+ [extracellular space] => H+ [cytosol] + ADP [cytosol] + Phosphate [cytosol] + Ca2+ [cytosol]. calcium transport via ABC system (EC 3.6.3.-), encoded by k141_394_2066_222 or k141_755_2_2002.
- H2O [cytosol] + ATP [cytosol] + Cd2+ [cytosol] => H+ [cytosol] + ADP [cytosol] + Phosphate [cytosol] + Cd2+ [extracellular space]. Cadmium-translocating P-type ATPase (EC 3.6.3.3, 3.6.3.46, 3.A.3.-.-), encoded by k141_755_185_1993.
- H2O [cytosol] + ATP [cytosol] + Cd2+ [extracellular space] => H+ [cytosol] + ADP [cytosol] + Phosphate [cytosol] + Cd2+ [cytosol]. cadmium transport in via ABC system, encoded by k141_755_185_1993.
- H2O [cytosol] + ATP [cytosol] + Cu2+ [cytosol] => H+ [cytosol] + ADP [cytosol] + Phosphate [cytosol] + Cu2+ [extracellular space]. Copper-transporting ATPase (EC 3.6.3.-, 3.6.3.4, 3.A.3.-.-), encoded by k141_755_2_2017.
- H2O [cytosol] + ATP [cytosol] + Cu2+ [extracellular space] => H+ [cytosol] + ADP [cytosol] + Phosphate [cytosol] + Cu2+ [cytosol]. Copper transport via ABC system, encoded by k141_755_2_2017.